uracil degradation I (reductive)

Organism: Zea mays B73
Source: MaizeGDB_E2P2_B73 E2P2 pathway table (computationally predicted pathway/genome database)

Identifier: PWY-3982
Synonyms: β-alanine biosynthesis
Pathway class: β Alanine Biosynthesis; Uracil Degradation
Linked pathways: uracil -> pyrimidine deoxyribonucleosides degradation
Evidence in the reference record: computational

Summary (from the reference record of this pathway):
General Information: Pyrimidines can be catabolized through three different pathways. The best characterized is the reductive pathway (this pathway and thymine degradation(reductive)) in which pyrimidines are reduced toβ-amino acids, CO2 and ammonia. The pathway is found in mammals, microorganisms and plants [PMID 13428755, 13416173, 8650301]. The oxidative pathway is only found in a few bacterial species and has not been characterized nearly as well. In it uracil is converted to urea and malonate via barbiturate [PMID 12981104, 14955523]. A third pathway has recently been discovered in E. coli and other bacteria, but has not been characterized yet [PMID 16540542]. β-alanine is a central component of (R)-pantothenate and γ-butyrobetaine biosynthesis. In bacteria the synthesis of β-alanine occurs through the decarboxylation of L-aspartate. This route of biosynthesis however appears to be unique to prokaryotes and absent in eukaryotes. In several plants species as well as mammals β-alanine was shown to be derived from the degradation of uracil [PMID 8650301]. Radiotracer experiments in germinating grains of Triticum sativum and whole plants of Limonium latifolium showed that uracil can be efficiently converted to the β-alanine. Experiments in Arabidopsis plants indicate that pyrimidine degradation may play an important role in re-allocating nitrogen stored in pyrimidines to general nitrogen metabolism pathways under conditions of low nitrogen [PMID 19413687]. In Arabidopsis thaliana: In Arabidopsis thaliana, at least three different enzymes have been linked to this pathway based on mutant phenotypes. Mutant plants (pyd1, pyd2, and pyd3) have increased levels of uracil and decreased release of labeled CO2 from C14-labeled uracil [PMID 19413687]. Furthermore, pyd2 and pyd3 mutants cannot survive on uracil as their sole nitrogen source indicating that these two enzymes are required for uracil catabolism. pyd1 mutants can survive on uracil and have a higher fraction of labeled uracil metabolized than the other two mutants suggesting that another may catalyze the first reaction in the pathway or that an alternative route of uracil degradation that still includes the second and and third reactions shown in this pathway [PMID 19413687]. Transcripts of all three Arabidopsis genes associated with this pathway (PYD1, 2, and 3), are up-regulated by growth under low nitrogen conditions or in the presence of high levels of uracil [PMID 19413687]. Currently, very little is known about the sub-cellular compartmentation of this pathway. But, the finding that PYD1 localizes to the plastid, PYD2 to the secretory system, and PYD3 to the cytosol indicates that this degradation pathway may be associated with more than one organelle [PMID 19413687] and that various intermediates may need to be transported during the catabolic process.

Steps:
1. uracil + NADPH + H+ => 5,6-dihydrouracil + NADP+ (EC 1.3.1.2; 1.3.1.2-RXN)
   no enzyme is linked to this step in the database
2. H2O + 5,6-dihydrouracil => H+ + 3-ureidopropanoate (EC 3.5.2.2; DIHYDROPYRIMIDINASE-RXN)
   enzyme: dihydropyrimidinase, encoded by Zm00001eb150370, Zm00001eb206970, Zm00001eb253890, Zm00001eb409720
3. 3-ureidopropanoate + H2O + 2 H+ => β-alanine + ammonium + CO2 (EC 3.5.1.6; BETA-UREIDOPROPIONASE-RXN)
   enzyme: beta-ureidopropionase, encoded by Zm00001eb321550

Genes (5): Zm00001eb150370, Zm00001eb206970, Zm00001eb253890, Zm00001eb409720, Zm00001eb321550
